# RNA degradation - Flavobacterium channae
KEGG pathway fcb03018
Organism: Flavobacterium channae (Prokaryotes > Bacteria > Bacteroidota > Flavobacterium)
Derived from the reference map by orthology, which does not show that the pathway is active here.
Only part of this genome's gene assignments is listed here.
Class: Genetic Information Processing > Folding, sorting and degradation

The correct processing, quality control and turnover of cellular RNA molecules are critical to many aspects in the expression of genetic information. In eukaryotes, two major pathways of mRNA decay exist and both pathways are initiated by poly(A) shortening of the mRNA. In the 5' to 3' pathway, this is followed by decapping which then permits the 5' to 3' exonucleolytic degradation of transcripts. In the 3' to 5' pathway, the exosome, a large multisubunit complex, plays a key role. The exosome exists in archaeal cells, too. In bacteria, endoribonuclease E, a key enzyme involved in RNA decay and processing, organizes a protein complex called degradosome. RNase E or R interacts with the phosphate-dependent exoribonuclease polynucleotide phosphorylase, DEAD-box helicases, and additional factors in the RNA-degrading complex.

[Genes]
- pfkA (LOS89_06835): 6-phosphofructokinase [K00850; EC 2.7.1.11]
- ppk1 (LOS89_05965): polyphosphate kinase 1 [K00937; EC 2.7.4.1]
- LOS89_10510: polyribonucleotide nucleotidyltransferase [K00962; EC 2.7.7.8]
- eno (LOS89_02480): phosphopyruvate hydratase [K01689; EC 4.2.1.11]
- rho (LOS89_08045): transcription termination factor Rho [K03628]
- recQ (LOS89_02920): DNA helicase RecQ [K03654; EC 5.6.2.4]
- LOS89_09440: RecQ family ATP-dependent DNA helicase [K03654; EC 5.6.2.4]
- dnaK (LOS89_07590): molecular chaperone DnaK [K04043]
- groL (LOS89_10460): chaperonin GroEL [K04077; EC 5.6.1.7]
- LOS89_08500: DEAD\/DEAH box helicase [K05592; EC 5.6.2.7]
- LOS89_05420: DEAD\/DEAH box helicase [K11927; EC 5.6.2.7]
- LOS89_07085: DEAD\/DEAH box helicase [K11927; EC 5.6.2.7]
- rnr (LOS89_00010): ribonuclease R [K12573; EC 3.1.13.1]
- rny (LOS89_09325): ribonucrease Y [K18682; EC 3.1.-.-]
